One subsystem of 1986146.3 (emmamglass/ProbioticsAndWomensHealth), a genome-scale metabolic model of Desulfobulbus oralis: 9 reactions and 8 genes.
The model file names no subsystems; reactions are grouped by the subsystem or pathway that their identifiers have in BiGG, VMH, KEGG or MetaCyc, so a group may be only a fragment of its pathway.
The model names genes by KEGG entries, such as arn:CGK93_10245. These are probably homologs, not this organism's own genes.

1. GTP 7,8-8,9-dihydrolase (diphosphate-forming), EC 3.5.4.25
   3 H2O + GTP => Formate + 2,5-Diamino-6-(5'-phosphoribosylamino)-4-pyrimidineone + PPi + 3 H+  (cytosol)
   Genes: arn:CGK93_10245 or deo:CAY53_00070

2. 2,5-Diamino-6-hydroxy-4-(5-phosphoribosylamino)-pyrimidine 2-aminohydrolase, EC 3.5.4.26
   H2O + H+ + 2,5-Diamino-6-(5'-phosphoribosylamino)-4-pyrimidineone => 5-Amino-6--5-phosphoribosylaminouracil + NH3  (cytosol)
   Genes: deo:CAY53_00325

3. 5-Amino-6-(5-Phosphoribitylamino)Uracil:Nadp+ 1'-Oxidoreductase, EC 1.1.1.193
   5-Amino-6--5-phosphoribitylaminouracil + NADP <=> NADPH + H+ + 5-Amino-6--5-phosphoribosylaminouracil  (cytosol)
   Genes: deo:CAY53_00325

4. 3,4-Dihydroxy-2-butanone 4-phosphate synthase, EC 4.1.99.12
   D-Ribulose5-phosphate => 3-4-dihydroxy-2-butanone4-phosphate + Formate + H+  (cytosol)
   Genes: deo:CAY53_00070

5. 5-amino-6-(D-ribitylamino)uracil butanedionetransferase, EC 2.5.1.78
   4--1-D-Ribitylamino-5-aminouracil + 3-4-dihydroxy-2-butanone4-phosphate => 2 H2O + Phosphate + H+ + 6-7-Dimethyl-8--1-D-ribityllumazine  (cytosol)
   Genes: deo:CAY53_10900

6. 6,7-Dimethyl-8-(1-D-ribityl)lumazine:6,7-dimethyl-8-(1-D-ribityl), EC 2.5.1.9
   2 6-7-Dimethyl-8--1-D-ribityllumazine + H+ => 4--1-D-Ribitylamino-5-aminouracil + Riboflavin  (cytosol)
   Genes: deo:CAY53_10905

7. ATP:riboflavin 5'-phosphotransferase, EC 2.7.1.26
   Riboflavin + ATP <=> ADP + FMN  (cytosol)
   Genes: deo:CAY53_10925 or sbr:SY1_23010

8. ATP:FMN adenylyltransferase, EC 2.7.7.2
   ATP + FMN => PPi + FAD  (cytosol)
   Genes: deo:CAY53_10925 or sbr:SY1_23010

9. Hydroquinone:oxygen oxidoreductase, EC 1.14.18.1
   2 Quinol + O2 => 2 Chinone + 2 H2O  (cytosol)
   Genes: nir:NSED_00525

Genes: arn:CGK93_10245, deo:CAY53_00070, deo:CAY53_00325, deo:CAY53_10925, sbr:SY1_23010, nir:NSED_00525, deo:CAY53_10905, deo:CAY53_10900

Subsystem: Riboflavin metabolism